A KEGG organism pathway
Organism: Aliarcobacter butzleri RM4018 (Prokaryotes > Bacteria > Campylobacterota > Aliarcobacter)
Genes are placed on KEGG's reference pathway by orthology. The organism may not use every step.

Reaction sequence 1:
1) GTP => Formamidopyrimidine nucleoside triphosphate. GTP + H2O <=> Formamidopyrimidine nucleoside triphosphate (R00428, EC 3.5.4.16). Catalysed by GTP cyclohydrolase IA: folE (Abu_1642); GTP cyclohydrolase I: Abu_1978.
2) Formamidopyrimidine nucleoside triphosphate => 2,5-Diaminopyrimidine nucleoside triphosphate. Formamidopyrimidine nucleoside triphosphate + H2O <=> 2,5-Diaminopyrimidine nucleoside triphosphate + Formate (R05046, EC 3.5.4.16). Catalysed by GTP cyclohydrolase IA: folE; GTP cyclohydrolase I: Abu_1978.
3) 2,5-Diaminopyrimidine nucleoside triphosphate <=> 2,5-Diamino-6-(5'-triphosphoryl-3',4'-trihydroxy-2'-oxopentyl)-amino-4-oxopyrimidine (R05048, EC 3.5.4.16). Catalysed by GTP cyclohydrolase IA: folE; GTP cyclohydrolase I: Abu_1978.
4) 2,5-Diamino-6-(5'-triphosphoryl-3',4'-trihydroxy-2'-oxopentyl)-amino-4-oxopyrimidine => 7,8-Dihydroneopterin 3'-triphosphate. 7,8-Dihydroneopterin 3'-triphosphate + H2O <=> 2,5-Diamino-6-(5'-triphosphoryl-3',4'-trihydroxy-2'-oxopentyl)-amino-4-oxopyrimidine (R04639, EC 3.5.4.16). Catalysed by GTP cyclohydrolase IA: folE; GTP cyclohydrolase I: Abu_1978.
5) 7,8-Dihydroneopterin 3'-triphosphate => 6-Carboxy-5,6,7,8-tetrahydropterin. 7,8-Dihydroneopterin 3'-triphosphate + H2O <=> 6-Carboxy-5,6,7,8-tetrahydropterin + Acetaldehyde + Triphosphate (R09959, EC 4.1.2.50). Catalysed by 6-pyruvoyltetrahydropterin/6-carboxytetrahydropterin synthase: Abu_2060.
6) 6-Carboxy-5,6,7,8-tetrahydropterin => 7-Carboxy-7-carbaguanine. 6-Carboxy-5,6,7,8-tetrahydropterin <=> 7-Carboxy-7-carbaguanine + Ammonia (R10002, EC 4.3.99.3). Catalysed by 7-carboxy-7-deazaguanine synthase: Abu_2059.
7) 7-Carboxy-7-carbaguanine => 7-Cyano-7-carbaguanine. 2 ATP + Ammonia + 7-Carboxy-7-carbaguanine <=> 2 AMP + 2 Diphosphate + 7-Cyano-7-carbaguanine (R09978, EC 6.3.4.20). Catalysed by 7-cyano-7-deazaguanine synthase: exsB (Abu_2061).
8) 7-Cyano-7-carbaguanine => 7-Aminomethyl-7-carbaguanine. 7-Aminomethyl-7-carbaguanine + 2 NADP+ <=> 7-Cyano-7-carbaguanine + 2 NADPH + 2 H+ (R07605, EC 1.7.1.13). Catalysed by 7-cyano-7-deazaguanine reductase: queF (Abu_0005).

Reaction sequence 2:
1) GTP => (8S)-3',8-Cyclo-7,8-dihydroguanosine 5'-triphosphate. GTP + S-Adenosyl-L-methionine + Reduced acceptor <=> (8S)-3',8-Cyclo-7,8-dihydroguanosine 5'-triphosphate + 5'-Deoxyadenosine + L-Methionine + Acceptor (R09394, EC 4.1.99.22). Catalysed by GTP 3',8-cyclase: moaA (Abu_0369).
2) (8S)-3',8-Cyclo-7,8-dihydroguanosine 5'-triphosphate => Precursor Z. (8S)-3',8-Cyclo-7,8-dihydroguanosine 5'-triphosphate + H2O <=> Precursor Z + Diphosphate (R11372, EC 4.6.1.17). Catalysed by cyclic pyranopterin monophosphate synthase: moaC (Abu_2266).
3) Precursor Z => Molybdopterin. Precursor Z + 2 Thiocarboxy-[sulfur-carrier protein] <=> Molybdopterin + 2 Sulfur-carrier protein (R09395, EC 2.8.1.12). Catalysed by molybdopterin synthase catalytic subunit: moaE (Abu_1905).
4) Molybdopterin => Adenylated molybdopterin. ATP + Molybdopterin <=> Diphosphate + Adenylated molybdopterin (R09726, EC 2.7.7.75). Catalysed by molybdopterin adenylyltransferase: mog (Abu_1130).
5) Adenylated molybdopterin => Molybdoenzyme molybdenum cofactor. Adenylated molybdopterin + Molybdate <=> Molybdoenzyme molybdenum cofactor + AMP + H2O (R09735, EC 2.10.1.1). Catalysed by molybdopterin molybdotransferase: moeA2 (Abu_0534), moeA1 (Abu_1493).

Reaction sequence 3 (genes listed for only part of it):
1) GTP => Formamidopyrimidine nucleoside triphosphate. Reaction R00428 (folE, Abu_1978), as in step 1 of reaction sequence 1.
2) Formamidopyrimidine nucleoside triphosphate => 2,5-Diaminopyrimidine nucleoside triphosphate. Reaction R05046 (folE, Abu_1978), as in step 2 of reaction sequence 1.
3) 2,5-Diaminopyrimidine nucleoside triphosphate => 2,5-Diamino-6-(5'-triphosphoryl-3',4'-trihydroxy-2'-oxopentyl)-amino-4-oxopyrimidine. Reaction R05048 (folE, Abu_1978), as in step 3 of reaction sequence 1.
4) 2,5-Diamino-6-(5'-triphosphoryl-3',4'-trihydroxy-2'-oxopentyl)-amino-4-oxopyrimidine => 7,8-Dihydroneopterin 3'-triphosphate. Reaction R04639 (folE, Abu_1978), as in step 4 of reaction sequence 1.
5) 7,8-Dihydroneopterin 3'-triphosphate => Dihydroneopterin phosphate. Reaction R04638. No gene is listed for this step.
6) Dihydroneopterin phosphate => 7,8-Dihydroneopterin. Reaction R04621. No gene is listed for this step.
7) 7,8-Dihydroneopterin => 6-(Hydroxymethyl)-7,8-dihydropterin. 7,8-Dihydroneopterin <=> Glycolaldehyde + 6-(Hydroxymethyl)-7,8-dihydropterin (R03504, EC 4.1.2.25). Catalysed by 7,8-dihydroneopterin aldolase/epimerase/oxygenase: folB (Abu_2033).
8) 6-(Hydroxymethyl)-7,8-dihydropterin => 6-Hydroxymethyl-7,8-dihydropterin diphosphate. ATP + 6-(Hydroxymethyl)-7,8-dihydropterin <=> AMP + 6-Hydroxymethyl-7,8-dihydropterin diphosphate (R03503, EC 2.7.6.3). Catalysed by 2-amino-4-hydroxy-6-hydroxymethyldihydropteridine diphosphokinase: folK (Abu_0486).
9) From the product of step 7: 6-(Hydroxymethyl)-7,8-dihydropterin => Dihydropteroate. 6-(Hydroxymethyl)-7,8-dihydropterin + 4-Aminobenzoate <=> Dihydropteroate + H2O (R03066, EC 2.5.1.15). Catalysed by dihydropteroate synthase: folP (Abu_1202).
10) From the product of step 8: 6-Hydroxymethyl-7,8-dihydropterin diphosphate => Dihydropteroate. 6-Hydroxymethyl-7,8-dihydropterin diphosphate + 4-Aminobenzoate <=> Diphosphate + Dihydropteroate (R03067, EC 2.5.1.15). Catalysed by dihydropteroate synthase: folP.
11) Dihydropteroate => Dihydrofolate. ATP + Dihydropteroate + L-Glutamate <=> ADP + Orthophosphate + Dihydrofolate (R02237, EC 6.3.2.12, 6.3.2.17). Catalysed by dihydrofolate synthase / folylpolyglutamate synthase: folC (Abu_0404).
12) Dihydrofolate <=> Tetrahydrofolate. Reaction R00936 or R00939. No gene is listed for this step.

Further reactions:
* GTP => 2,5-Diamino-6-(5-phospho-D-ribosylamino)pyrimidin-4(3H)-one. GTP + 4 H2O <=> Formate + 2,5-Diamino-6-(5-phospho-D-ribosylamino)pyrimidin-4(3H)-one + 2 Orthophosphate (R00425, EC 3.5.4.25). Catalysed by GTP cyclohydrolase II: ribA (Abu_1237); 3,4-dihydroxy 2-butanone 4-phosphate synthase / GTP cyclohydrolase II: ribAB (Abu_1228).
* 7,8-Dihydroneopterin 3'-triphosphate => 6-Pyruvoyltetrahydropterin. 7,8-Dihydroneopterin 3'-triphosphate <=> 6-Pyruvoyltetrahydropterin + Triphosphate (R04286, EC 4.2.3.12). Catalysed by 6-pyruvoyltetrahydropterin/6-carboxytetrahydropterin synthase: Abu_2060.
* 7,8-Dihydroneopterin => 7,8-Dihydroxanthopterin. 7,8-Dihydroneopterin + Oxygen <=> 7,8-Dihydroxanthopterin + Formate + Glycolaldehyde (R11037, EC 1.13.11.81). Catalysed by 7,8-dihydroneopterin aldolase/epimerase/oxygenase: folB.
* 7,8-Dihydroneopterin <=> 7,8-Dihydromonapterin (R11073, EC 5.1.99.8). Catalysed by 7,8-dihydroneopterin aldolase/epimerase/oxygenase: folB.
* Tetrahydrofolate <=> THF-L-glutamate. ATP + Tetrahydrofolate + L-Glutamate <=> ADP + Orthophosphate + THF-L-glutamate (R00942, EC 6.3.2.17). Catalysed by dihydrofolate synthase / folylpolyglutamate synthase: folC.
* Molybdoenzyme molybdenum cofactor => Guanylyl molybdenum cofactor. Molybdoenzyme molybdenum cofactor + GTP <=> Guanylyl molybdenum cofactor + Diphosphate (R11581, EC 2.7.7.77). Catalysed by molybdenum cofactor guanylyltransferase: mobA (Abu_0078).
* Chorismate => 4-Amino-4-deoxychorismate. Chorismate + L-Glutamine <=> 4-Amino-4-deoxychorismate + L-Glutamate (R01716, EC 2.6.1.85). Catalysed by para-aminobenzoate synthetase component I: pabB (Abu_0262).
* 4-Amino-4-deoxychorismate => 4-Aminobenzoate. 4-Amino-4-deoxychorismate <=> 4-Aminobenzoate + Pyruvate (R05553, EC 4.1.3.38). Catalysed by 4-amino-4-deoxychorismate lyase: Abu_0265.
* THF-polyglutamate <=> THF-polyglutamate. ATP + THF-polyglutamate(n) + L-Glutamate <=> ADP + Orthophosphate + THF-polyglutamate(n+1) (R04241, EC 6.3.2.17). Catalysed by dihydrofolate synthase / folylpolyglutamate synthase: folC.

Name of this pathway: Folate biosynthesis - Aliarcobacter butzleri RM4018
KEGG pathway abu00790
Class: Metabolism > Metabolism of cofactors and vitamins

Modules complete in this genome:
* Molybdenum cofactor biosynthesis, GTP => molybdenum cofactor (M00880)
* PreQ1 biosynthesis, GTP => 7-Aminomethyl-7-deazaguanine (M00988)
